Pathway: Monobactam biosynthesis - Acinetobacter tandoii
KEGG pathway atn00261
Organism: Acinetobacter tandoii (Prokaryotes > Bacteria > other Gammaproteobacteria > Acinetobacter)
The steps and any description are KEGG's general ones. This genome's genes are matched to them by orthology.
Class: Metabolism > Biosynthesis of other secondary metabolites

Reactions:
L-Aspartate => 4-Phospho-L-aspartate. ATP + L-Aspartate <=> ADP + 4-Phospho-L-aspartate (R00480, EC 2.7.2.4). Catalysed by aspartate kinase: FM020_05500.
Sulfate => Adenylyl sulfate. ATP + Sulfate <=> Diphosphate + Adenylyl sulfate (R00529, EC 2.7.7.4). Catalysed by sulfate adenylyltransferase subunit 1: cysN (FM020_11250); sulfate adenylyltransferase subunit 2: cysD (FM020_11255).
Pyruvate + L-Aspartate 4-semialdehyde => (2S,4S)-4-Hydroxy-2,3,4,5-tetrahydrodipicolinate. L-Aspartate 4-semialdehyde + Pyruvate <=> (2S,4S)-4-Hydroxy-2,3,4,5-tetrahydrodipicolinate + H2O (R10147, EC 4.3.3.7). Catalysed by 4-hydroxy-tetrahydrodipicolinate synthase: FM020_16300.
(2S,4S)-4-Hydroxy-2,3,4,5-tetrahydrodipicolinate => 2,3,4,5-Tetrahydrodipicolinate. 2,3,4,5-Tetrahydrodipicolinate + NAD+ + H2O <=> (2S,4S)-4-Hydroxy-2,3,4,5-tetrahydrodipicolinate + NADH + H+ (R04198, EC 1.17.1.8). Catalysed by 4-hydroxy-tetrahydrodipicolinate reductase: dapB (FM020_16180).
(2S,4S)-4-Hydroxy-2,3,4,5-tetrahydrodipicolinate => 2,3,4,5-Tetrahydrodipicolinate. 2,3,4,5-Tetrahydrodipicolinate + NADP+ + H2O <=> (2S,4S)-4-Hydroxy-2,3,4,5-tetrahydrodipicolinate + NADPH + H+ (R04199, EC 1.17.1.8). Catalysed by 4-hydroxy-tetrahydrodipicolinate reductase: dapB.

Other genes on the map:
asd (FM020_13770): aspartate-semialdehyde dehydrogenase [K00133; EC 1.2.1.11]
